Base excision repair - Sinorhizobium chiapasense
KEGG pathway schp03410
Organism: Sinorhizobium chiapasense (Prokaryotes > Bacteria > Alphaproteobacteria > Sinorhizobium)
Derived from the reference map by orthology, which does not show that the pathway is active here.
Class: Genetic Information Processing > Replication and repair

[Genes]
* nth (RB548_19390): (GenBank) endonuclease III [K10773; EC 3.2.2.-, 4.2.99.18]
* ung (RB548_16380): (GenBank) uracil-DNA glycosylase [K03648; EC 3.2.2.27]
* mutY (RB548_03370): (GenBank) A/G-specific adenine glycosylase [K03575; EC 3.2.2.31]
* mutM (RB548_20600): (GenBank) bifunctional DNA-formamidopyrimidine glycosylase/DNA-(apurinic or apyrimidinic site) lyase [K10563; EC 3.2.2.23, 4.2.99.18]
* RB548_14930: DNA-3-methyladenine glycosylase [K01247; EC 3.2.2.21]
* RB548_02605: DNA-3-methyladenine glycosylase I [K01246; EC 3.2.2.20]
* RB548_03960: uracil-DNA glycosylase [K21929; EC 3.2.2.27]
* RB548_25975: UdgX family uracil-DNA binding protein [K21929; EC 3.2.2.27]
* xth (RB548_06785): (GenBank) exodeoxyribonuclease III [K01142; EC 3.1.11.2]
* RB548_17760: exodeoxyribonuclease III [K01142; EC 3.1.11.2]
* RB548_26460: exodeoxyribonuclease III [K01142; EC 3.1.11.2]
* polA (RB548_19475): (GenBank) DNA polymerase I [K02335; EC 2.7.7.7]
* recJ (RB548_06980): (GenBank) single-stranded-DNA-specific exonuclease RecJ [K07462; EC 3.1.-.-]
* ligA (RB548_12465): (GenBank) NAD-dependent DNA ligase LigA [K01972; EC 6.5.1.2]
